Mitophagy - animal - Anastrepha ludens (Mexican fruit fly)
KEGG pathway alud04137
Organism: Anastrepha ludens (Mexican fruit fly) (Eukaryotes > Animals > Insects > Diptera)
Genes are placed on KEGG's reference pathway by orthology. The organism may not use every step.
Class: Cellular Processes > Transport and catabolism

Interactions and regulation (reference wiring, genes placed by orthology)
  Smurf activates the complex of RpL40 group (RpL40, RpS27A, 128861493 [RP-L40e], 128859201 [UBB_C]) + Marf group (Marf, Miro, Tom70, 128868359 [FKBP8]) by ubiquitination.
  128855573 [MARCH5] activates the complex of RpL40 group + Marf group by ubiquitination.
  The complex of Tom40 + Tom70 + Tom20/128870691 [TOM20] + Tom7 activates sina, ari-1 and Atg6.
  The complex of Tom40 + Tom70 + Tom20/128870691 [TOM20] + Tom7 activates park by phosphorylation.
  ari-1 activates the complex of RpL40 group + Marf group by ubiquitination.
  sina activates the complex of RpL40 group + Marf group by ubiquitination.
  park activates the complex of RpL40 group + Marf group by ubiquitination.
  park inhibits Marf.
  Marf binds Opa1.
  HUWE1 activates the complex of RpL40 group + Marf group by ubiquitination.
  Mul1 activates the complex of RpL40 group + Marf group by ubiquitination.
  Usp8 activates park.
  Usp30 inhibits Marf group.
  CkIIalpha/CkIIbeta inhibits 128863489 [FUNDC1] by phosphorylation.
  128863489 [FUNDC1] binds Atg8a.
  Src64B inhibits 128863489 [FUNDC1] by phosphorylation.
  Pgam5 inhibits 128863489 [FUNDC1] by dephosphorylation.
  BNIP3 binds Atg8a.
  PEK activates eIF2alpha by phosphorylation.
  eIF2alpha activates crc.
  crc induces expression of park.
  bsk activates Jra by phosphorylation.
  128868359 [FKBP8] binds Atg8a.
  Mul1 binds Atg8a.
  128867952 [SAM50] binds Atg8a.
  Phb2 binds Atg8a.
  128856750 [MTX]/128860949 [MTX] binds Atg8a.
  Rabex-5 activates Rab5.
  The complex of Mon1 + Ccz1 activates Rab7.
  Fis1 activates Tbc1d15-17.
  Tbc1d15-17 activates Rab7.

Genes
  Tom7 (128868550): mitochondrial import receptor subunit TOM7 homolog [K17771]
  Tom40 (128856967): mitochondrial import receptor subunit TOM40 homolog 1 [K11518]
  Tom20 (128862445): mitochondrial import receptor subunit TOM20 homolog [K17770]
  128870691: mitochondrial import receptor subunit TOM20 homolog [K17770]
  Tom70 (128864482): mitochondrial import receptor subunit TOM70 [K17768]
  park (128860566): E3 ubiquitin-protein ligase parkin isoform X1 [K04556; EC 2.3.2.31]
  128855573: E3 ubiquitin-protein ligase MARCHF5 isoform X1 [K10660; EC 2.3.2.27]
  Smurf (128866355): E3 ubiquitin-protein ligase Smurf1 [K04678; EC 2.3.2.26]
  Mul1 (128860018): mitochondrial E3 ubiquitin protein ligase 1 [K15688; EC 2.3.2.27]
  HUWE1 (128858592): E3 ubiquitin-protein ligase HUWE1 [K10592; EC 2.3.2.26]
  sina (128859633): E3 ubiquitin-protein ligase sina [K04506; EC 2.3.2.27]
  ari-1 (128859230): E3 ubiquitin-protein ligase ariadne-1 isoform X1 [K11968; EC 2.3.2.31]
  Marf (128858165): transmembrane GTPase Marf [K06030; EC 3.6.5.-]
  Miro (128866716): mitochondrial Rho GTPase isoform X1 [K07870; EC 3.6.5.-]
  128861493: ubiquitin-60S ribosomal protein L40-like [K02927]
  RpL40 (128863894): ubiquitin-60S ribosomal protein L40 [K02927]
  RpS27A (128863361): ubiquitin-40S ribosomal protein S27a [K02977]
  128859201: polyubiquitin-C [K08770]
  IKKepsilon (128862754): serine/threonine-protein kinase TBK1 [K05410; EC 2.7.11.10]
  Atg8a (128859019): gamma-aminobutyric acid receptor-associated protein [K08341]
  Atg6 (128855160): beclin-1-like protein [K08334]
  Usp8 (128871529): ubiquitin carboxyl-terminal hydrolase 8 isoform X1 [K11839; EC 3.4.19.12]
  Usp30 (128858101): ubiquitin carboxyl-terminal hydrolase 30 homolog isoform X1 [K11851; EC 3.4.19.12]
  Pgam5 (128859120): serine/threonine-protein phosphatase Pgam5, mitochondrial isoform X1 [K15637; EC 3.1.3.16]
  CkIIalpha (128866419): casein kinase II subunit alpha isoform X1 [K03097; EC 2.7.11.1]
  CkIIbeta (128858176): casein kinase II subunit beta isoform X1 [K03115]
  Src64B (128859582): tyrosine-protein kinase Src64B [K05704; EC 2.7.10.2]
  128863489: FUN14 domain-containing protein 2 isoform X1 [K17986]
  BNIP3 (128860548): BCL2/adenovirus E1B 19 kDa protein-interacting protein 3 isoform X1 [K15464]
  128868359: peptidyl-prolyl cis-trans isomerase FKBP8 isoform X1 [K09574; EC 5.2.1.8]
  128867952: SAM50-like protein CG7639 [K07277]
  Phb2 (128867527): prohibitin-2 isoform X1 [K17081]
  128856750: metaxin-1 homolog [K17776]
  128860949: metaxin-2 isoform X1 [K17776]
  PEK (128871766): eukaryotic translation initiation factor 2-alpha kinase [K08860; EC 2.7.11.1]
  eIF2alpha (128856675): eukaryotic translation initiation factor 2 subunit 1 [K03237]
  crc (128863081): cyclic AMP-dependent transcription factor ATF-4 [K04374]
  bsk (128863392): stress-activated protein kinase JNK [K04440; EC 2.7.11.24]
  Jra (128868104): transcription factor Jra [K04448]
  Ras85D (128864766): ras-like protein 1 [K07827]
  Ras64B (128859571): ras-like protein 2 [K07830]
  foxo (128854777): forkhead box protein O [K09408]
  Rabex-5 (128859862): rab5 GDP/GTP exchange factor isoform X1 [K20131]
  Rab5 (128863024): ras-related protein Rab-5B [K07888]
  Mon1 (128864129): vacuolar fusion protein MON1 homolog A [K20195]
  Ccz1 (128861147): vacuolar fusion protein CCZ1 homolog isoform X1 [K27045]
  Rab7 (128855901): ras-related protein rab7 [K07897; EC 3.6.5.2]
  Tbc1d15-17 (128863729): TBC1 domain family member 15 [K20168]
  Fis1 (128863371): mitochondrial fission 1 protein [K17969]
  Atg9 (128858593): autophagy-related protein 9A isoform X1 [K17907]
  Opa1 (128868130): dynamin-like 120 kDa protein, mitochondrial isoform X1 [K17079; EC 3.6.5.5]
  TER94 (128866364): transitional endoplasmic reticulum ATPase TER94 [K13525]
